# Multi-process regulation > Programmed Cell Death (PCD) system > LSD-interacting PCD regulatory protein (GILP)

Organism: Spirodela polyrhiza
Source: MapMan bin assignment (PLAZA 5.0)

Genes assigned to this bin (1):
- Spipo0G0074500

Identifier: 27.2.2
Parent bin: Multi-process regulation > Programmed Cell Death (PCD) system
